One subsystem of AGORA2 Acidaminococcus sp HPA0509, a genome-scale metabolic model of Acidaminococcus sp HPA0509, version 2.01: 6 reactions and 8 genes.

- H2O + N6-Acetyl-LL-2,6-diaminoheptanedioate ⇌ LL-2,6-Diaminoheptanedioate + Acetate in the cytosol. N-acetyl-L,L-diaminopimelate deacetylase (EC 3.5.1.47), encoded by HMPREF1479_RS09900 or HMPREF1479_RS08645 or HMPREF1479_RS08185 or HMPREF1479_RS08770.
- LL-2,6-Diaminoheptanedioate + 2-Oxoglutarate ⇌ L-glutamate + H2O + H+ + 2,3,4,5-Tetrahydrodipicolinate in the cytosol. L,L-diaminopimelate aminotransferase (EC 2.6.1.83), encoded by HMPREF1479_RS06835.
- LL-2,6-Diaminoheptanedioate ⇌ meso-2,6-Diaminoheptanedioate in the cytosol. diaminopimelate epimerase (EC 5.1.1.7), encoded by HMPREF1479_RS06840.
- meso-2,6-Diaminoheptanedioate + H+ → CO2 + L-lysine in the cytosol. diaminopimelate decarboxylase (EC 4.1.1.20), encoded by HMPREF1479_RS04100.
- H+ + L-lysine → 1,5-Diaminopentane + CO2 in the cytosol. lysine decarboxylase (EC 4.1.1.18), encoded by HMPREF1479_RS02900.
- L-2-Amino-6-oxopimelate → H2O + H+ + 2,3,4,5-Tetrahydrodipicolinate in the cytosol. L-2-Amino-6-oxopimelate conversion to 2,3,4,5-Tetrahydrodipicolinate (spontaneous), no gene assigned.

Genes: HMPREF1479_RS06835, HMPREF1479_RS09900, HMPREF1479_RS08645, HMPREF1479_RS08185, HMPREF1479_RS08770, HMPREF1479_RS04100, HMPREF1479_RS06840, HMPREF1479_RS02900

Subsystem: Lysine metabolism